DTTP biosynthesis in Faecalibacter macacae

Class: Pyrimidine metabolism. Proteins placed by automatic annotation (unreviewed entries).

Member: thymidylate synthase (EC 2.1.1.45). Genes: thyA (EAH69_02865, A0A3L9MFQ9)
  dUMP + (6R)-5,10-methylene-5,6,7,8-tetrahydrofolate = 7,8-dihydrofolate + dTMP [RHEA:12104]
